# Protein homeostasis > ubiquitin-proteasome system > ubiquitin-fold protein conjugation > Cullin-based ubiquitylation complexes > CUL3-BTB E3 ubiquitin ligase complexes > BTB/POZ substrate adaptor activities > substate adaptor (NPH3)

Organism: Eucalyptus grandis
Source: MapMan bin assignment (PLAZA 5.0)

Genes assigned to this bin (1):
- LOC104452903 (root phototropism protein 3)

Identifier: 19.2.2.8.2.2.1
Parent bin: Protein homeostasis > ubiquitin-proteasome system > ubiquitin-fold protein conjugation > Cullin-based ubiquitylation complexes > CUL3-BTB E3 ubiquitin ligase complexes > BTB/POZ substrate adaptor activities
